# Flagellar assembly - Xylella fastidiosa M12
KEGG pathway xfm02040
Organism: Xylella fastidiosa M12 (Prokaryotes > Bacteria > other Gammaproteobacteria > Xylella)
The steps and any description are KEGG's general ones. This genome's genes are matched to them by orthology.
Class: Cellular Processes > Cell motility

Genes:
Xfasm12_0703: RNA polymerase sigma-70 factor [K03086]
Xfasm12_0756: RNA polymerase sigma-54 factor [K03092]
